Organism: Zea mays
Source: MapMan bin assignment (MapMan store resource 537)

Plastidial phosphoglucose isomerase (2):
LOC100281592 LOC100382805

Plastidial phosphoglucomutase (1):
LOC103651489

ADP-glucose pyrophosphorylase complex (5):
GLG1, LOC100101531, LOC100125657, LOC541902, LOC542072

Synthase activities (12):
- LOC100101526 (starch synthase IIb-2 precursor)
- LOC100101527 (starch synthase IIIb-1 precursor)
- LOC100101528 (starch synthase IIIb-2 precursor)
- LOC100125638 (granule bound starch synthase IIa precursor)
- LOC100136828 (starch synthase IIc precursor)
- LOC100170236 (starch synthase IV)
- LOC100194285 (uncharacterized LOC100194285)
- LOC541656 (starch synthase homolog 1)
- LOC541657 (dull endosperm 1)
- LOC541669 (starch synthase I)
- LOC541854 (waxy 1)
- LOC542481 (soluble starch synthase 2-3, chloroplastic/amyloplastic)

Branching enzyme (5):
LOC542238, LOC542342, LOC542315, LOC103631180, LOC100136878

ISA1-ISA2 isoamylase-type debranching complex (2):
- LOC542318 (sugary 1)
- LOC542679 (isoamylase-type starch debranching enzyme ISO2)

MapMan bin: Carbohydrate metabolism > starch metabolism > biosynthesis
Identifier: 3.2.2
Parent bin: Carbohydrate metabolism > starch metabolism
Child terms with annotated genes: Carbohydrate metabolism > starch metabolism > biosynthesis > plastidial phosphoglucose isomerase (2); Carbohydrate metabolism > starch metabolism > biosynthesis > plastidial phosphoglucomutase (1); Carbohydrate metabolism > starch metabolism > biosynthesis > ADP-glucose pyrophosphorylase complex (5); Carbohydrate metabolism > starch metabolism > biosynthesis > starch synthase activities (12); Carbohydrate metabolism > starch metabolism > biosynthesis > starch branching enzyme (5); Carbohydrate metabolism > starch metabolism > biosynthesis > ISA1-ISA2 isoamylase-type starch debranching complex (2)
